Organism: Homo sapiens
Evidence: text mining, prediction, high-throughput screens or automatic expansion of pathway diagrams; not curated as such by hand

Text-mined or predicted regulation:
1. Transcription factors without a cited paper, each regulates transcription of [this gene product]: CEBPA, CTCF, ESR1, FOS, FOXA1, GATA3, HNF4A, MITF, PRDM14, STAT1, ZNF263 [PAZAR, DoRothEA confidence D]; HES1, MAFF, MAFK, MEIS1, MYOD1, PCGF2, PRDM1, RUNX2, ZHX1 [ReMap, DoRothEA confidence D]

Target: EYA4
Identifier: O95677
Protein name: Protein phosphatase EYA4